TRNA-queuosine biosynthesis in Holdemania filiformis

Class: tRNA modification. Proteins placed by automatic annotation (unreviewed entries).

Member: tRNA-guanosine(34) preQ1 transglycosylase (EC 2.4.2.29). Genes: tgt (DWY25_16990, A0A412FGU0)
  7-aminomethyl-7-carbaguanine + guanosine(34) in tRNA = 7-aminomethyl-7-carbaguanosine(34) in tRNA + guanine [RHEA:24104]
Member: S-adenosylmethionine:tRNA ribosyltransferase-isomerase (EC 2.4.99.17). Genes: queA (DWY25_16985, A0A412FH25)
  7-aminomethyl-7-carbaguanosine(34) in tRNA + S-adenosyl-L-methionine = epoxyqueuosine(34) in tRNA + adenine + L-methionine + 2 H(+) [RHEA:32155]
Member: epoxyqueuosine reductase (EC 1.17.99.6). Genes: queH (DWY25_16980, A0A412FH32)
  epoxyqueuosine(34) in tRNA + AH2 = queuosine(34) in tRNA + A + H2O [RHEA:32159]
